TP53 Regulates Transcription of Cell Cycle Genes

Organism: Dictyostelium discoideum
Source: Reactome R-DDI-6791312; GO: DNA damage response, signal transduction by p53 class mediator (GO:0030330)

Inferred computationally, by protein orthology, from the curated human pathway; names of forms and residue numbers follow that pathway's proteins.

Part of: Transcriptional Regulation by TP53
Contains the pathways:
- TP53 regulates transcription of additional cell cycle genes whose exact role in the p53 pathway remain uncertain

Evidence (PubMed): 22802528, 8944033, 19276069, 8242752, 18431400, 14968113, 9671765, 20817677, 16140933, 17146433, 12692263, 9712883, 9184226, 18719709, 20352051, 12897130, 23236473, 26122615, 10891498, 16772293, 7784094, 22802529, 18337750, 11574543, 23485469, 24096481, 22172947, 24739573, 17719541, 16160013, 15186775, 11896574, 9780002, 20531387, 20460379, 7973727, 9659898, 22252318, 15574328, 8242751, 11812999, 10524633, 11814693

Participating genes (sub-pathways included) (12): DDB_G0269778, DDB_G0272056, DDB_G0275005, DDB_G0281363, DDB_G0284217, DDB_G0284577, DDB_G0285269, DG1040, PLK, btg, cdc25, cnot11